Organism: Trochodendron aralioides
Source: MapMan bin assignment (PLAZA 5.0)

Genes assigned to this bin (2):
- TAR633G1329
- TAR636G0443

MapMan bin: Solute transport > carrier-mediated transport > ZIP family > metal cation transporter (ZIP13)
Identifier: 24.2.11.2
Parent bin: Solute transport > carrier-mediated transport > ZIP family
